EMBL GEMs Jiangella gansuensis DSM 44835: genome-scale metabolic model of Jiangella gansuensis DSM 44835
Built automatically with CarveMe from the RefSeq genome (Machado et al. 2018, PMID 30192979).

The model has 1507 reactions, 1089 metabolites and 896 genes. Metabolites by compartment: cytosol 808, periplasm 149, extracellular space 132.
The model file names no subsystems; reactions are grouped by the subsystem or pathway that their identifiers have in BiGG, VMH, KEGG or MetaCyc, so a group may be only a fragment of its pathway.

Subsystems (reactions, genes):
- Exchange and demand reactions: 134, 0
- Cofactor and Prosthetic Group Biosynthesis: 121, 106
- Transport, Inner Membrane: 109, 76
- Cell Envelope Biosynthesis: 104, 48
- Nucleotide Salvage Pathway: 97, 50
- Alternate Carbon Metabolism: 92, 101
- Transport: 73, 85
- Glycerophospholipid metabolism: 62, 18
- Membrane Lipid Metabolism: 51, 29
- Transport, Outer Membrane Porin: 38, 1
- Arginine and proline metabolism: 30, 32
- Transport, extracellular: 28, 20
- Inorganic Ion Transport and Metabolism: 26, 18
- Murein Recycling: 23, 6
- Glycolysis / Gluconeogenesis: 22, 38
- Purine and Pyrimidine Biosynthesis: 21, 26
- Tyrosine, Tryptophan, and Phenylalanine Metabolism: 21, 24
- Valine, leucine, and isoleucine metabolism: 19, 17
- Reactions with no subsystem: 19, 10
- Methionine Metabolism: 18, 15
- Histidine metabolism: 16, 19
- Oxidative Phosphorylation: 16, 32
- Threonine and Lysine Metabolism: 13, 26
- Carbohydrates and related molecules: 12, 8
- Folate Metabolism: 12, 8
- Citric Acid Cycle: 11, 17
- Pentose phosphate pathway: 11, 14
- PHAs Metabolism: 10, 2
- Pyruvate metabolism: 10, 8
- Glycine and Serine Metabolism: 10, 17
- Murein Biosynthesis: 10, 5
- Cysteine Metabolism: 9, 16
- Nitrogen metabolism: 9, 7
- Membrane Metabolism: 9, 1
- Amino acids and related molecules: 8, 8
- 4 hydroxyphenylacetate catabolism: 7, 4
- Tyrosine metabolism: 7, 5
- Transport, Outer Membrane: 7, 1
- Lipids: 6, 6
- Vitamins and Cofactor Biosynthesis: 6, 4
- Alanine and Aspartate Metabolism: 6, 9
- Lysine metabolism: 6, 5
- Anaplerotic Reactions: 6, 8
- Aromatic Compounds Degradation, B Ketoadipate pathway: 5, 4
- Sulfur metabolism: 5, 3
- Polyprenyl Metabolism: 5, 2
- Fatty Acid Metabolism: 5, 3
- Valine, leucine and isoleucine degradation: 5, 2
- Central Metabolism: 5, 7
- TCA cycle: 4, 5
- Methylglyoxal Metabolism: 4, 5
- Starch and sucrose metabolism: 4, 3
- Membrane bioenergetics: 4, 6
- Fatty acid synthesis: 4, 2
- Fructose and mannose metabolism: 4, 4
- Galactose metabolism: 4, 3
- Glycine, serine, alanine, and threonine metabolism: 4, 3
- Lipopolysaccharide Biosynthesis / Recycling: 4, 0
- Glycolysis: 3, 2
- Fatty Acid Degradation: 3, 6
- Propanoate metabolism: 3, 3
- Butanoate metabolism: 3, 3
- Nucleotide Metabolism: 3, 3
- Amino Acid Metabolism: 3, 5
- Glycerolipid metabolism: 3, 4
- Redox Metabolism: 3, 2
- Pyrimidine metabolism: 3, 2
- Fatty acid activation: 3, 4
- Phosphate and sulfur: 3, 1
- Glutamate metabolism: 3, 5
- Mannan Metabolism: 3, 1
- NAD Metabolism: 3, 2
- Nucleotides and nucleic acids: 2, 0
- Purine synthesis: 2, 1
- Glycine, serine and threonine metabolism: 2, 2
- Alternate Carbon and Nitrogen source, Amines and Polyamines Metabolism: 2, 2
- Other Amino Acid Metabolism: 2, 1
- Riboflavin metabolism: 2, 3
- Energy Metabolism: 2, 3
- Putative Transporters: 2, 1
- Glucan Metabolism: 2, 1
- Glyoxylate and dicarboxylate metabolism: 2, 6
- Glyoxylate Metabolism: 2, 2
- Purine metabolism: 2, 2
- Channel-type facilitator: 2, 5
- Mannitol Metabolism: 2, 1
- Biomass and maintenance functions: 2, 3
- Gluconeogenesis: 2, 6
- Respiration: 2, 2
- Cofactor Metabolism: 2, 2
- Aromatic Compound degradation: 2, 1
- Xylan Metabolism: 2, 1
- Benzoate degradation: 1, 3
- Aminosugars metabolism: 1, 1
- Vitamins & Cofactor Biosynthesis: 1, 1
- Thiamine metabolism: 1, 0
- IMP Biosynthesis: 1, 3
- Ubiquinone Biosynthesis: 1, 1
- UTP/CTP de novo Synthesis: 1, 1
- Phenylacetyl-CoA pathway: 1, 3
- Methane metabolism: 1, 2
- Wood Ljungadhl Pathway: 1, 1
- Photosynthesis: 1, 0
- Respiratory chain: 1, 2
- One carbon pool by folate: 1, 1
- Terpenoid backbone biosynthesis: 1, 1
- Fatty acid elongation: 1, 2
- Laminarine Metabolism: 1, 1
- Inositol phosphate metabolism: 1, 4
- 1 2 Propanediol Catabolism: 1, 1
- Inositol Metabolism: 1, 2
- Nicotinate and nicotinamide metabolism: 1, 1
- Other: 1, 0
- Photorespiration/Glyoxylate Degredation: 1, 0
- Phenylalanine metabolism: 1, 5
- CoA Biosynthesis: 1, 1
- Vitamin B6 metabolism: 1, 1
- Pyridoxine Metabolism: 1, 1
- Pentose and glucuronate interconversions: 1, 2
- Nucleotides: 1, 2
- Secondary transporters: 1, 0
- Oxidoreduction of electron transfer metabolites: 1, 1
- SUCC transport: 1, 1
- Cofactor and Prosthetic Group Metabolism: 1, 4
- Tryptophan metabolism: 1, 3
- Aminosugar metabolism: 1, 2

Biomass reaction Biomass reaction: 0.000215957 10-Formyltetrahydrofolate + 0.497466 L-Alanine + 0.000215957 S-Adenosyl-L-methionine + 0.286451 L-Arginine + 0.233442 L-Asparagine + 0.233442 L-Aspartate + 52.4155 ATP + 0.00504062 Calcium + 0.00504062 Chloride + 0.000557809 Coenzyme A + 9.68419e-05 Co2+ + 0.129292 CTP + 0.000686609 Cu2+ + 0.0886878 L-Cysteine + 0.0253397 DATP + 0.0261638 DCTP + 0.0261638 DGTP + 0.0253397 DTTP + 0.000215957 Flavin adenine dinucleotide oxidized + 0.00650293 Fe2+ + 0.00756142 Fe3+ + 0.254849 L-Glutamine + 0.254849 L-Glutamate + 0.59329 Glycine + 0.208303 GTP + 47.0666 H2O + 0.0917461 L-Histidine + 0.281354 L-Isoleucine + 0.189029 Potassium + 0.436303 L-Leucine + 0.332324 L-Lysine + 0.148832 L-Methionine + 0.00840103 Magnesium + 0.000215957 5,10-Methylenetetrahydrofolate + 0.000669178 Mn2+ + 9.68419e-05 Menaquinol 8 + 0.00177318 Nicotinamide adenine dinucleotide + 0.000432883 Nicotinamide adenine dinucleotide phosphate + 0.179414 L-Phenylalanine + 0.214074 L-Proline + 0.000215957 Pyridoxal 5'-phosphate + 0.000215957 Riboflavin + 0.208977 L-Serine + 0.004201 Sulfate + 0.000215957 5,6,7,8-Tetrahydrofolate + 0.000215957 Thiamine diphosphate + 0.245675 L-Threonine + 0.0550478 L-Tryptophan + 0.133541 L-Tyrosine + 0.0968419 Undecaprenyl-diphospho-N-acetylmuramoyl-(N-acetylglucosamine)-L-ala-D-glu-meso-2,6-diaminopimeloyl-D-ala-D-ala + 0.139553 UTP + 0.409798 L-Valine + 0.000330231 Zinc => 52.2462 ADP + 52.2462 H+ + 52.242 Phosphate + 0.749462 Diphosphate